N-acetylmuramate degradation in Pedobacter xixiisoli

Class: Amino-sugar metabolism. Proteins placed by automatic annotation (unreviewed entries).

Member: N-acetylmuramic acid 6-phosphate etherase (EC 4.2.1.126). Genes: murQ (SAMN06297358_2566, A0A286A6L0)
  N-acetyl-D-muramate 6-phosphate + H2O = N-acetyl-D-glucosamine 6-phosphate + (R)-lactate [RHEA:26410]
